Organism: Boechera stricta
Source: PlantRegMap
Method: promoter motif matches that lie in conserved elements or pass the FunTFBS conservation filter

Targets with a functional binding site (FunTFBS) (128):
Bostr.2570s0220, Bostr.3148s0043, Bostr.9345s0001, Bostr.29223s0175, Bostr.15697s0361, Bostr.25993s0337, Bostr.25219s0337, Bostr.6251s0103, Bostr.26833s0015, Bostr.10273s0462, Bostr.13083s0047, Bostr.13129s0425, Bostr.19424s0859, Bostr.0568s0520, Bostr.22252s0131, Bostr.25993s0328, Bostr.20129s0538, Bostr.3359s0132, Bostr.19424s0776, Bostr.7867s0449, Bostr.2983s0088, Bostr.0556s0197, Bostr.6758s0075, Bostr.23794s0681, Bostr.20129s0535,
Bostr.19424s0537, Bostr.25219s0125, Bostr.3640s0023, Bostr.23794s0237, Bostr.27991s0122, Bostr.19427s0015, Bostr.26833s0498, Bostr.26527s0255, Bostr.0597s0103, Bostr.20129s0536, Bostr.25542s0017, Bostr.13404s0062, Bostr.9345s0035, Bostr.19424s0257, Bostr.19424s0905, Bostr.19424s0120, Bostr.26833s0718, Bostr.13671s0071, Bostr.23794s0239, Bostr.3148s0124, Bostr.7867s0634, Bostr.18473s0075, Bostr.6864s0229, Bostr.7128s0277, Bostr.26675s0079,
Bostr.7867s1251, Bostr.26959s0267, Bostr.7200s0046, Bostr.8819s0001, Bostr.23794s0502, Bostr.22252s0302, Bostr.2902s0040, Bostr.25494s0038, Bostr.2128s0078, Bostr.27991s0013, Bostr.7867s0959, Bostr.12659s0113, Bostr.0556s0456, Bostr.12659s0374, Bostr.24399s0077, Bostr.2618s0054, Bostr.12659s0385, Bostr.7867s0764, Bostr.0556s0328, Bostr.25993s0229, Bostr.25494s0039, Bostr.25993s0547, Bostr.7128s0278, Bostr.1460s0056, Bostr.25219s0336,
Bostr.13129s0332, Bostr.3359s0044, Bostr.7867s0653, Bostr.1460s0029, Bostr.21942s0016, Bostr.7200s0045, Bostr.20903s0166, Bostr.23794s0024, Bostr.15774s0059, Bostr.7867s0232, Bostr.3640s0016, Bostr.19424s0955, Bostr.15654s0046, Bostr.10040s0213, Bostr.13129s0353, Bostr.7867s0564, Bostr.7867s0601, Bostr.18351s0421, Bostr.7867s0891, Bostr.20129s0541, Bostr.18351s0391, Bostr.26959s0268, Bostr.19424s0077, Bostr.7867s0290, Bostr.26833s0406,
Bostr.18351s0034, Bostr.26959s0231, Bostr.7867s1434, Bostr.26675s0035, Bostr.23794s0506, Bostr.7867s1193, Bostr.19424s0957, Bostr.19424s0925, Bostr.0556s0101, Bostr.1460s0031, Bostr.30275s0023, Bostr.2570s0258, Bostr.25993s0506, Bostr.7200s0143, Bostr.19424s0622, Bostr.2570s0028, Bostr.30275s0169, Bostr.19427s0061, Bostr.10689s0064, Bostr.7867s1362, Bostr.0568s0036, Bostr.29514s0002, Bostr.7365s0054, Bostr.23794s0855, Bostr.26833s0710,
Bostr.7128s0641, Bostr.29246s0012, Bostr.10040s0212

Targets with a motif in a conserved element (540):
Bostr.0124s0038 Bostr.0124s0044 Bostr.0124s0052 Bostr.0124s0173 Bostr.0124s0174 Bostr.0124s0181 Bostr.0556s0138 Bostr.0556s0139 Bostr.0556s0185 Bostr.0556s0331 Bostr.0556s0375 Bostr.0556s0478 Bostr.0556s0617 Bostr.0556s0705 Bostr.0568s0014 Bostr.0568s0015 Bostr.0568s0024 Bostr.0568s0045 Bostr.0568s0056 Bostr.0568s0068 Bostr.0568s0144 Bostr.0568s0149 Bostr.0568s0154 Bostr.0568s0182 Bostr.0568s0210
Bostr.0568s0211 Bostr.0568s0254 Bostr.0568s0260 Bostr.0568s0274 Bostr.0568s0302 Bostr.0568s0335 Bostr.0568s0451 Bostr.0568s0473 Bostr.0568s0496 Bostr.0568s0501 Bostr.0568s0521 Bostr.0568s0526 Bostr.0568s0541 Bostr.0568s0555 Bostr.0568s0559 Bostr.0597s0043 Bostr.0597s0098 Bostr.0597s0122 Bostr.0697s0120 Bostr.0697s0152 Bostr.0697s0153 Bostr.10040s0196 Bostr.10040s0241 Bostr.10040s0299 Bostr.10058s0037
Bostr.10064s0046 Bostr.10064s0047 Bostr.10089s0033 Bostr.10199s0118 Bostr.10273s0039 Bostr.10273s0168 Bostr.10273s0215 Bostr.10273s0218 Bostr.10273s0293 Bostr.10273s0360 Bostr.10273s0476 Bostr.10689s0042 Bostr.11793s0032 Bostr.11793s0066 Bostr.11793s0103 Bostr.11793s0127 Bostr.12302s0004 Bostr.12659s0002 Bostr.12659s0010 Bostr.12659s0029 Bostr.12659s0100 Bostr.12659s0212 Bostr.12659s0219 Bostr.12659s0284 Bostr.12659s0295
Bostr.12659s0328 Bostr.12659s0409 Bostr.12722s0030 Bostr.13129s0055 Bostr.13129s0101 Bostr.13129s0102 Bostr.13129s0162 Bostr.13129s0163 Bostr.13129s0241 Bostr.13129s0255 Bostr.13129s0276 Bostr.13129s0277 Bostr.13129s0343 Bostr.13129s0362 Bostr.13129s0363 Bostr.13129s0405 Bostr.13129s0419 Bostr.13129s0444 Bostr.13129s0445 Bostr.13129s0446 Bostr.13129s0448 Bostr.13129s0497 Bostr.13158s0064 Bostr.13158s0095 Bostr.13158s0096
Bostr.13158s0182 Bostr.13158s0196 Bostr.13158s0217 Bostr.13158s0285 Bostr.13158s0355 Bostr.13175s0016 Bostr.13175s0064 Bostr.13175s0100 Bostr.13208s0005 Bostr.13208s0046 Bostr.13208s0047 Bostr.13404s0004 Bostr.13671s0050 Bostr.13671s0108 Bostr.13671s0257 Bostr.13671s0281 Bostr.13671s0446 Bostr.13671s0465 Bostr.14419s0057 Bostr.14419s0061 Bostr.14419s0062 Bostr.1460s0142 Bostr.1460s0192 Bostr.1460s0194 Bostr.14881s0010
Bostr.15697s0022 Bostr.15697s0069 Bostr.15697s0070 Bostr.15697s0072 Bostr.15697s0092 Bostr.15697s0174 Bostr.15697s0244 Bostr.15697s0375 Bostr.15697s0423 Bostr.15774s0039 Bostr.15774s0044 Bostr.15774s0045 Bostr.15774s0114 Bostr.15774s0245 Bostr.16335s0073 Bostr.16335s0074 Bostr.16335s0080 Bostr.1774s0037 Bostr.18351s0027 Bostr.18351s0074 Bostr.18351s0259 Bostr.18351s0260 Bostr.18351s0311 Bostr.18351s0333 Bostr.18351s0418
Bostr.18351s0439 Bostr.18473s0032 Bostr.18473s0046 Bostr.18473s0090 Bostr.18473s0101 Bostr.18473s0104 Bostr.18473s0194 Bostr.18473s0195 Bostr.18473s0284 Bostr.18473s0319 Bostr.18473s0345 Bostr.18473s0347 Bostr.18473s0348 Bostr.19046s0026 Bostr.19046s0043 Bostr.19424s0134 Bostr.19424s0200 Bostr.19424s0255 Bostr.19424s0265 Bostr.19424s0281 Bostr.19424s0303 Bostr.19424s0395 Bostr.19424s0421 Bostr.19424s0422 Bostr.19424s0450
Bostr.19424s0451 Bostr.19424s0454 Bostr.19424s0516 Bostr.19424s0670 Bostr.19424s0705 Bostr.19424s0713 Bostr.19424s0725 Bostr.19424s0821 Bostr.19424s0842 Bostr.19424s0848 Bostr.19424s0851 Bostr.19424s0888 Bostr.19424s0938 Bostr.19424s0990 Bostr.19424s0991 Bostr.19424s1010 Bostr.19424s1011 Bostr.19424s1091 Bostr.19424s1131 Bostr.20055s0043 Bostr.20129s0023 Bostr.20129s0024 Bostr.20129s0051 Bostr.20129s0152 Bostr.20129s0160
Bostr.20129s0390 Bostr.20129s0495 Bostr.2021s0132 Bostr.20505s0042 Bostr.20505s0070 Bostr.20505s0075 Bostr.20505s0105 Bostr.20903s0008 Bostr.20903s0103 Bostr.20903s0106 Bostr.20903s0171 Bostr.20910s0009 Bostr.2128s0094 Bostr.2128s0123 Bostr.2128s0127 Bostr.21942s0014 Bostr.2199s0002 Bostr.22157s0008 Bostr.22157s0106 Bostr.22252s0058 Bostr.22252s0080 Bostr.22252s0081 Bostr.22252s0112 Bostr.22252s0173 Bostr.22252s0189
Bostr.22252s0206 Bostr.22252s0251 Bostr.22252s0259 Bostr.22252s0274 Bostr.22252s0278 Bostr.22252s0279 Bostr.22252s0284 Bostr.22252s0348 Bostr.23794s0113 Bostr.23794s0157 Bostr.23794s0194 Bostr.23794s0206 Bostr.23794s0266 Bostr.23794s0351 Bostr.23794s0352 Bostr.23794s0353 Bostr.23794s0474 Bostr.23794s0531 Bostr.23794s0562 Bostr.23794s0577 Bostr.23794s0597 Bostr.23794s0598 Bostr.23794s0607 Bostr.23794s0608 Bostr.23794s0613
Bostr.23794s0649 Bostr.23794s0734 Bostr.23794s0809 Bostr.23794s0831 Bostr.23997s0004 Bostr.23997s0007 Bostr.23997s0022 Bostr.23997s0023 Bostr.24399s0014 Bostr.24399s0043 Bostr.24513s0083 Bostr.24513s0112 Bostr.24513s0128 Bostr.24513s0132 Bostr.24513s0190 Bostr.24513s0209 Bostr.24513s0224 Bostr.25219s0006 Bostr.25219s0016 Bostr.25219s0117 Bostr.25219s0151 Bostr.25219s0172 Bostr.25219s0262 Bostr.25219s0276 Bostr.25219s0378
Bostr.25219s0379 Bostr.25219s0504 Bostr.25219s0544 Bostr.25219s0545 Bostr.25463s0008 Bostr.25463s0009 Bostr.25463s0024 Bostr.25463s0149 Bostr.25463s0156 Bostr.25463s0212 Bostr.25463s0247 Bostr.25463s0261 Bostr.25542s0003 Bostr.25542s0007 Bostr.25542s0026 Bostr.25542s0047 Bostr.25542s0092 Bostr.25542s0160 Bostr.25542s0161 Bostr.25542s0200 Bostr.25570s0009 Bostr.2570s0034 Bostr.2570s0067 Bostr.2570s0095 Bostr.2570s0101
Bostr.2570s0123 Bostr.2570s0164 Bostr.2570s0206 Bostr.2570s0268 Bostr.2570s0310 Bostr.25993s0077 Bostr.25993s0142 Bostr.25993s0174 Bostr.25993s0185 Bostr.25993s0223 Bostr.25993s0224 Bostr.25993s0230 Bostr.25993s0234 Bostr.25993s0243 Bostr.25993s0268 Bostr.25993s0298 Bostr.25993s0403 Bostr.25993s0458 Bostr.25993s0515 Bostr.26092s0002 Bostr.2618s0006 Bostr.2618s0027 Bostr.2618s0041 Bostr.26326s0063 Bostr.26326s0073
Bostr.26527s0081 Bostr.26527s0163 Bostr.26527s0232 Bostr.26527s0243 Bostr.26527s0285 Bostr.26527s0363 Bostr.26527s0367 Bostr.26527s0379 Bostr.26527s0391 Bostr.26527s0418 Bostr.26527s0437 Bostr.26527s0471 Bostr.26675s0071 Bostr.26675s0140 Bostr.26675s0154 Bostr.26675s0195 Bostr.26675s0263 Bostr.26675s0315 Bostr.26675s0321 Bostr.26675s0346 Bostr.26675s0422 Bostr.26675s0436 Bostr.26675s0444 Bostr.26689s0001 Bostr.26833s0005
Bostr.26833s0043 Bostr.26833s0068 Bostr.26833s0072 Bostr.26833s0105 Bostr.26833s0123 Bostr.26833s0141 Bostr.26833s0153 Bostr.26833s0180 Bostr.26833s0304 Bostr.26833s0338 Bostr.26833s0369 Bostr.26833s0399 Bostr.26833s0427 Bostr.26833s0428 Bostr.26833s0473 Bostr.26833s0509 Bostr.26833s0526 Bostr.26833s0650 Bostr.26833s0658 Bostr.26833s0675 Bostr.26833s0677 Bostr.26833s0697 Bostr.26833s0707 Bostr.26833s0713 Bostr.26833s0720
Bostr.26833s0777 Bostr.26833s0902 Bostr.26833s0921 Bostr.26833s0922 Bostr.26959s0005 Bostr.26959s0011 Bostr.26959s0149 Bostr.26959s0150 Bostr.26959s0165 Bostr.26959s0173 Bostr.26959s0205 Bostr.26959s0225 Bostr.26959s0373 Bostr.26959s0383 Bostr.26959s0404 Bostr.27895s0003 Bostr.27895s0050 Bostr.27991s0003 Bostr.27991s0015 Bostr.27991s0078 Bostr.27991s0097 Bostr.27991s0160 Bostr.27991s0219 Bostr.28625s0188 Bostr.28625s0190
Bostr.28625s0208 Bostr.28625s0215 Bostr.28625s0290 Bostr.28625s0295 Bostr.28794s0002 Bostr.2902s0133 Bostr.2902s0134 Bostr.2902s0137 Bostr.2902s0218 Bostr.2902s0266 Bostr.2902s0303 Bostr.2902s0357 Bostr.2902s0364 Bostr.29044s0062 Bostr.29223s0040 Bostr.29223s0112 Bostr.29223s0136 Bostr.29268s0012 Bostr.29344s0006 Bostr.29827s0058 Bostr.29827s0087 Bostr.29827s0244 Bostr.29827s0263 Bostr.2983s0170 Bostr.30057s0093
Bostr.30275s0075 Bostr.30275s0144 Bostr.30275s0162 Bostr.30275s0195 Bostr.30275s0200 Bostr.30275s0240 Bostr.30275s0397 Bostr.30275s0420 Bostr.3148s0035 Bostr.3148s0166 Bostr.3148s0267 Bostr.3288s0214 Bostr.3359s0020 Bostr.3359s0133 Bostr.3359s0134 Bostr.3640s0003 Bostr.3640s0004 Bostr.3640s0040 Bostr.3640s0049 Bostr.3640s0179 Bostr.3751s0003 Bostr.4824s0045 Bostr.4824s0062 Bostr.4824s0069 Bostr.4824s0071
Bostr.4825s0015 Bostr.5022s0010 Bostr.5022s0034 Bostr.5022s0036 Bostr.5022s0107 Bostr.5022s0108 Bostr.5325s0111 Bostr.5325s0135 Bostr.5763s0014 Bostr.5763s0085 Bostr.6251s0045 Bostr.6251s0076 Bostr.6251s0111 Bostr.6251s0144 Bostr.6758s0017 Bostr.6758s0024 Bostr.6758s0045 Bostr.6758s0079 Bostr.6758s0084 Bostr.6864s0006 Bostr.6864s0031 Bostr.6864s0138 Bostr.6864s0245 Bostr.7128s0021 Bostr.7128s0024
Bostr.7128s0025 Bostr.7128s0108 Bostr.7128s0130 Bostr.7128s0138 Bostr.7128s0153 Bostr.7128s0252 Bostr.7128s0258 Bostr.7128s0552 Bostr.7128s0611 Bostr.7128s0612 Bostr.7128s0634 Bostr.7128s0635 Bostr.7128s0648 Bostr.7128s0687 Bostr.7200s0030 Bostr.7200s0082 Bostr.7200s0095 Bostr.7305s0021 Bostr.7365s0015 Bostr.7867s0326 Bostr.7867s0365 Bostr.7867s0380 Bostr.7867s0451 Bostr.7867s0478 Bostr.7867s0512
Bostr.7867s0567 Bostr.7867s0603 Bostr.7867s0608 Bostr.7867s0640 Bostr.7867s0641 Bostr.7867s0654 Bostr.7867s0701 Bostr.7867s0763 Bostr.7867s0799 Bostr.7867s0800 Bostr.7867s0828 Bostr.7867s0830 Bostr.7867s0927 Bostr.7867s0941 Bostr.7867s0956 Bostr.7867s0972 Bostr.7867s1084 Bostr.7867s1174 Bostr.7867s1200 Bostr.7867s1209 Bostr.7867s1225 Bostr.7867s1237 Bostr.7867s1272 Bostr.7867s1283 Bostr.7867s1299
Bostr.7867s1389 Bostr.7867s1407 Bostr.7867s1421 Bostr.7867s1423 Bostr.7867s1466 Bostr.7867s1638 Bostr.7903s0117 Bostr.7903s0130 Bostr.7903s0136 Bostr.9017s0024 Bostr.9345s0008 Bostr.9345s0010 Bostr.9345s0039 Bostr.9345s0046 Bostr.9345s0065

Regulon: Bostr.19424s1037 targets
